A KEGG organism pathway
Organism: Scomber scombrus (Atlantic mackerel) (Eukaryotes > Animals > Fishes > other Teleostei)
Derived from the reference map by orthology, which does not show that the pathway is active here.

Reaction sequence 1
1. Ammonia => Carbamoyl phosphate. 2 ATP + Ammonia + CO2 + H2O <=> 2 ADP + Orthophosphate + Carbamoyl phosphate (R00149, EC 6.3.4.16). Catalysed by carbamoyl-phosphate synthase (ammonia): cps1 (133992618).
2. Carbamoyl phosphate + L-Ornithine => L-Citrulline. Carbamoyl phosphate + L-Ornithine <=> Orthophosphate + L-Citrulline (R01398, EC 2.1.3.3). Catalysed by ornithine carbamoyltransferase: otc (133992690).
3. L-Citrulline + L-Aspartate => N-(L-Arginino)succinate. ATP + L-Citrulline + L-Aspartate <=> AMP + Diphosphate + N-(L-Arginino)succinate (R01954, EC 6.3.4.5). Catalysed by argininosuccinate synthase: ass1 (133995059).
4. N-(L-Arginino)succinate => L-Arginine + Fumarate. N-(L-Arginino)succinate <=> Fumarate + L-Arginine (R01086, EC 4.3.2.1). Catalysed by argininosuccinate lyase: asl (133993963).
5. L-Arginine => L-Ornithine + Urea. L-Arginine + H2O <=> L-Ornithine + Urea (R00551, EC 3.5.3.1). Catalysed by arginase: arg2 (134000683), arg1 (134003404).

Reaction sequence 2 (genes listed for only part of it)
1. Ammonia => L-Glutamine. ATP + L-Glutamate + Ammonia <=> ADP + Orthophosphate + L-Glutamine (R00253, EC 6.3.1.2). Catalysed by glutamine synthetase: glulb (133984430), 133986040, 133990422, 133995247.
2. L-Glutamine => Carbamoyl phosphate. 2 ATP + L-Glutamine + HCO3- + H2O <=> 2 ADP + Orthophosphate + L-Glutamate + Carbamoyl phosphate (R00575, EC 6.3.5.5). Catalysed by carbamoyl-phosphate synthase / aspartate carbamoyltransferase / dihydroorotase: cad (133997226).
3. Carbamoyl phosphate => L-Citrulline. Reaction R01398 (otc), as in step 2 of reaction sequence 1.
4. L-Citrulline => N-(L-Arginino)succinate. Reaction R01954 (ass1), as in step 3 of reaction sequence 1.
5. N-(L-Arginino)succinate => L-Arginine. Reaction R01086 (asl), as in step 4 of reaction sequence 1.
6. L-Arginine => CO2 + Ammonia. Reaction R13308. No gene is listed for this step.

Further reactions
  L-Glutamate => N-Acetyl-L-glutamate. Acetyl-CoA + L-Glutamate <=> CoA + N-Acetyl-L-glutamate (R00259, EC 2.3.1.1). Catalysed by N-acetylglutamate synthase: nags (134000048).
  N-Acetylornithine => L-Ornithine. N-Acetylornithine + H2O <=> Acetate + L-Ornithine (R00669, EC 3.5.1.14). Catalysed by aminoacylase: 133977330.
  L-Glutamate <=> Ammonia. L-Glutamate + NAD+ + H2O <=> 2-Oxoglutarate + Ammonia + NADH + H+ (R00243, EC 1.4.1.3). Catalysed by glutamate dehydrogenase (NAD(P)+): glud1a (133991527), glud1b (134003033).
  L-Glutamate <=> Ammonia. L-Glutamate + NADP+ + H2O <=> 2-Oxoglutarate + Ammonia + NADPH + H+ (R00248, EC 1.4.1.3). Catalysed by glutamate dehydrogenase (NAD(P)+): glud1a, glud1b.
  L-Arginine <=> L-Citrulline. 2 L-Arginine + 4 Oxygen + 3 NADPH + 3 H+ <=> 2 Nitric oxide + 2 L-Citrulline + 3 NADP+ + 4 H2O (R00557, EC 1.14.13.39). Catalysed by nitric-oxide synthase, brain: nos1 (133978660).
  L-Glutamine => Ammonia. L-Glutamine + H2O <=> L-Glutamate + Ammonia (R00256, EC 3.5.1.2, 6.3.5.5). Catalysed by glutaminase: glsa (133976343), glsl (133981879), gls2a (133987441), glsb (133992719), gls2b (134004532); carbamoyl-phosphate synthase / aspartate carbamoyltransferase / dihydroorotase: cad.
  2-Oxoglutarate => L-Glutamate. L-Alanine + 2-Oxoglutarate <=> Pyruvate + L-Glutamate (R00258, EC 2.6.1.2). Catalysed by alanine transaminase: gpt2 (133980424), 133985269, gpt (133990213), 133990522, si:ch211-217a12.1 (134002563).
  2-Oxoglutarate => L-Glutamate. L-Aspartate + 2-Oxoglutarate <=> Oxaloacetate + L-Glutamate (R00355, EC 2.6.1.1). Catalysed by aspartate aminotransferase, cytoplasmic: 133976830, got1l1 (133978849), got1 (133991730); aspartate aminotransferase, mitochondrial: got2b (133983192).

This pathway is Arginine biosynthesis - Scomber scombrus (Atlantic mackerel).
KEGG pathway ssco00220
Class: Metabolism > Amino acid metabolism

Modules complete in this genome
  Urea cycle (M00029)
  Arginine biosynthesis, ornithine => arginine (M00844)
